L-lysine biosynthesis via DAP pathway in Streptomyces agglomeratus

Class: Amino-acid biosynthesis. Proteins placed by automatic annotation (unreviewed entries).

Sub-pathway: (S)-tetrahydrodipicolinate from L-aspartate
Step 1 of 4: aspartate kinase (EC 2.7.2.4). Genes: AS594_16380 (A0A1E5P8F6)
  L-aspartate + ATP = 4-phospho-L-aspartate + ADP [RHEA:23776]
Step 2 of 4: aspartate-semialdehyde dehydrogenase (EC 1.2.1.11). Genes: asd (AS594_16375, A0A1E5P8K9), asd (AS594_22640, A0A1E5PBC0)
  L-aspartate 4-semialdehyde + phosphate + NADP(+) = 4-phospho-L-aspartate + NADPH + H(+) [RHEA:24284]
Step 3 of 4: 4-hydroxy-tetrahydrodipicolinate synthase (EC 4.3.3.7). Genes: dapA (AS594_09620, A0A1E5P5F8), dapA (AS594_26255, A0A1E5PDA1)
  L-aspartate 4-semialdehyde + pyruvate = (2S,4S)-4-hydroxy-2,3,4,5-tetrahydrodipicolinate + H2O + H(+) [RHEA:34171]
Step 4 of 4: 4-hydroxy-tetrahydrodipicolinate reductase (EC 1.17.1.8). Genes: dapB (AS594_09645, A0A1E5P5B5)
  (S)-2,3,4,5-tetrahydrodipicolinate + NADP(+) + H2O = (2S,4S)-4-hydroxy-2,3,4,5-tetrahydrodipicolinate + NADPH + H(+) [RHEA:35331]
  (S)-2,3,4,5-tetrahydrodipicolinate + NAD(+) + H2O = (2S,4S)-4-hydroxy-2,3,4,5-tetrahydrodipicolinate + NADH + H(+) [RHEA:35323]

Sub-pathway: LL-2,6-diaminopimelate from (S)-tetrahydrodipicolinate (succinylase route)
Step 1 of 3: 2,3,4,5-tetrahydropyridine-2,6-dicarboxylate N-succinyltransferase (EC 2.3.1.117). Genes: dapD (AS594_26240, A0A1E5PD49)
  (S)-2,3,4,5-tetrahydrodipicolinate + succinyl-CoA + H2O = (S)-2-succinylamino-6-oxoheptanedioate + CoA [RHEA:17325]

Sub-pathway: DL-2,6-diaminopimelate from LL-2,6-diaminopimelate
Step 1 of 1: diaminopimelate epimerase (EC 5.1.1.7). Genes: dapF (AS594_07820, A0A1E5P4E7), dapF (AS594_09390, A0A1E5P543)
  (2S,6S)-2,6-diaminopimelate = meso-2,6-diaminopimelate [RHEA:15393]

Sub-pathway: L-lysine from DL-2,6-diaminopimelate
Step 1 of 1: diaminopimelate decarboxylase (EC 4.1.1.20). Genes: lysA (AS594_11495, A0A1E5P6C1)
  meso-2,6-diaminopimelate + H(+) = L-lysine + CO2 [RHEA:15101]
